Pyridoxine 5'-phosphate biosynthesis in Liparis tanakae

Class: Cofactor biosynthesis. Proteins placed by automatic annotation (unreviewed entries).

Sub-pathway: pyridoxine 5'-phosphate from D-erythrose 4-phosphate
Step 3 of 5: phosphoserine transaminase (EC 2.6.1.52). Genes: PSAT1 (EYF80_023242, A0A4Z2HL68)
  O-phospho-L-serine + 2-oxoglutarate = 3-phosphooxypyruvate + L-glutamate [RHEA:14329]
  4-(phosphooxy)-L-threonine + 2-oxoglutarate = (R)-3-hydroxy-2-oxo-4-phosphooxybutanoate + L-glutamate [RHEA:16573]
